Organism: Lentisphaeria bacterium, genome GCA_022009855.1 (Other_Bacteria); 9 of 18 orthologous groups of one pathway present.

- GldA, Glycerol dehydrogenase (COG0371; EC 1.1.1.6): L6W00_22255 (UKI30622.1, 382 aa)
- ERG12, Mevalonate kinase (COG1577; EC 2.7.1.36): L6W00_26010 (UKI31233.1, 339 aa)
- Idi, Isopentenyldiphosphate isomerase (COG1443; EC 5.3.3.2): L6W00_11665 (UKI33988.1, 169 aa)
- Dxr, 1-deoxy-D-xylulose 5-phosphate reductoisomerase (COG0743; EC 1.1.1.267): L6W00_22710 (UKI34792.1, 76 aa), L6W00_22715 (UKI30693.1, 241 aa)
- IspA, Geranylgeranyl pyrophosphate synthase (COG0142; EC 2.5.1.10): L6W00_25360 (UKI31128.1, 355 aa)
- IspD, 2-C-methyl-D-erythritol 4-phosphate cytidylyltransferase (COG1211; EC 2.7.7.60): L6W00_06995 (UKI33218.1, 228 aa)
- IspE, 4-diphosphocytidyl-2-C-methyl-D-erythritol 2-phosphate synthase (COG1947; EC 2.7.1.148): L6W00_01250 (UKI32274.1, 172 aa)
- IspF, 2-C-methyl-D-erythritol 2,4-cyclodiphosphate synthase (COG0245; EC 4.6.1.12): L6W00_01725 (UKI32348.1, 158 aa)
- IspH, 4-Hydroxy-3-methylbut-2-enyl diphosphate reductase IspH (COG0761; EC 1.17.7.4): L6W00_24415 (UKI30968.1, 323 aa)
Not found in this genome: GlpA (COG0578), GpsA (COG0240), DAK1 (COG2376), PksG (COG3425), HMG1 (COG1257), ERG8 (COG3890), MVD1 (COG3407), LldD (COG1304), IspG (COG0821)

Pathway or system: Isoprenoid biosynthesis.
